Organism: Campylobacter pinnipediorum subsp. caledonicus. Proteins placed by automatic annotation (unreviewed entries).

Sub-pathway: malonyl-CoA from acetyl-CoA
Step 1 of 1: biotin carboxylase (EC 6.3.4.14). Genes: accC (CPIN18021_0089, A0A1S6U5E4)
  N(6)-biotinyl-L-lysyl-[protein] + hydrogencarbonate + ATP = N(6)-carboxybiotinyl-L-lysyl-[protein] + ADP + phosphate + H(+) [RHEA:13501]
Step 1 of 1: acetyl-CoA carboxytransferase (EC 2.1.3.15). Genes: accA (CPIN18021_0145, A0A1S6U5J0), accD (CPIN18021_1244, A0A1S6U8L3)
  N(6)-carboxybiotinyl-L-lysyl-[protein] + acetyl-CoA = N(6)-biotinyl-L-lysyl-[protein] + malonyl-CoA [RHEA:54728]

Pathway: malonyl-CoA biosynthesis (lipid metabolism) in Campylobacter pinnipediorum subsp. caledonicus.
